Lipoprotein biosynthesis (signal peptide cleavage) in Cognatishimia activa

Class: Protein modification. Proteins placed by automatic annotation (unreviewed entries).

Other members. Genes: lspA_1 (TA5114_00140, A0A0P1IL71), lspA_2 (TA5114_00915, A0A0P1IN78), lspA_3 (TA5114_00928, A0A0P1INT3)
